A KEGG organism pathway
Organism: Macaca nemestrina (pig-tailed macaque) (Eukaryotes > Animals > Mammals > Primates)
Genes are placed on KEGG's reference pathway by orthology. The organism may not use every step.

## Genes
DNTT (105478468): DNA nucleotidylexotransferase isoform X1 [K00977; EC 2.7.7.31]
POLL (105478368): DNA polymerase lambda isoform X1 [K03512; EC 2.7.7.7, 4.2.99.-]
POLM (105494207): DNA-directed DNA/RNA polymerase mu isoform X1 [K03513; EC 2.7.7.7]
FEN1 (105469420): flap endonuclease 1 isoform X1 [K04799; EC 3.1.-.-]
PRKDC (105496922): LOW QUALITY PROTEIN: DNA-dependent protein kinase catalytic subunit [K06642; EC 2.7.11.1]
LIG4 (105485319): DNA ligase 4 isoform X1 [K10777; EC 6.5.1.1]
MRE11 (105484335): double-strand break repair protein MRE11 isoform X1 [K10865]
RAD50 (105467173): DNA repair protein RAD50 [K10866; EC 3.6.-.-]
XRCC6 (105464371): X-ray repair cross-complementing protein 6 [K10884]
105480167: LOW QUALITY PROTEIN: X-ray repair cross-complementing protein 6-like [K10884]
XRCC5 (105481174): X-ray repair cross-complementing protein 5 [K10885]
XRCC4 (105475044): DNA repair protein XRCC4 [K10886]
DCLRE1C (105490652): protein artemis [K10887; EC 3.1.-.-]
NHEJ1 (105481246): non-homologous end-joining factor 1 isoform X1 [K10980]

This pathway is Non-homologous end-joining - Macaca nemestrina (pig-tailed macaque).
KEGG pathway mni03450
Class: Genetic Information Processing > Replication and repair

Nonhomologous end joining (NHEJ) eliminates DNA double-strand breaks (DSBs) by direct ligation. NHEJ involves binding of the KU heterodimer to double-stranded DNA ends, recruitment of DNA-PKcs (MRX complex in yeast), processing of ends, and recruitment of the DNA ligase IV (LIG4)-XRCC4 complex, which brings about ligation. A recent study shows that bacteria accomplish NHEJ using just two proteins (Ku and DNA ligase), whereas eukaryotes require many factors. NHEJ repairs DSBs at all stages of the cell cycle, bringing about the ligation of two DNA DSBs without the need for sequence homology, and so is error-prone.
